AMP biosynthesis via de novo pathway in Pannonibacter phragmitetus

Class: Purine metabolism. Proteins placed by automatic annotation (unreviewed entries).

Sub-pathway: AMP from IMP
Step 1 of 2: adenylosuccinate synthase (EC 6.3.4.4). Genes: purA (APZ00_09620, A0A0U3PI28)
  IMP + L-aspartate + GTP = N(6)-(1,2-dicarboxyethyl)-AMP + GDP + phosphate + 2 H(+) [RHEA:15753]
Step 2 of 2: adenylosuccinate lyase (EC 4.3.2.2). Genes: APZ00_15445 (A0A0U3NF61)
  N(6)-(1,2-dicarboxyethyl)-AMP = fumarate + AMP [RHEA:16853]
  (2S)-2-[5-amino-1-(5-phospho-beta-D-ribosyl)imidazole-4-carboxamido]succinate = 5-amino-1-(5-phospho-beta-D-ribosyl)imidazole-4-carboxamide + fumarate [RHEA:23920]
